AMP biosynthesis via salvage pathway in Thiomicrospira aerophila AL3

Class: Purine metabolism. Proteins placed by automatic annotation (unreviewed entries).

Sub-pathway: AMP from ADP
Step 1 of 1: adenylate kinase (EC 2.7.4.3). Genes: adk (THIAE_00195, W0DU18)
  AMP + ATP = 2 ADP [RHEA:12973]

Sub-pathway: AMP from adenine
Step 1 of 1: adenine phosphoribosyltransferase (EC 2.4.2.7). Genes: apt (THIAE_10425, W0DYQ3)
  AMP + diphosphate = 5-phospho-alpha-D-ribose 1-diphosphate + adenine [RHEA:16609]
